Lipopolysaccharide Biosynthesis / Recycling in Agarivorans albus MKT 106
Subsystem of EMBL GEMs Agarivorans albus MKT 106, a genome-scale metabolic model of Agarivorans albus MKT 106. It holds 61 reactions and 37 genes.
The model file names no subsystems; reactions are grouped by the subsystem or pathway that their identifiers have in BiGG, VMH, KEGG or MetaCyc, so a group may be only a fragment of its pathway.

1. KDO(2)-lipid IV A transport via ABC system (periplasm to extracellular)
   ATP [cytosol] + H2O [cytosol] + KDO(2)-lipid IV(A) [periplasm] → ADP [cytosol] + H+ [cytosol] + Phosphate [cytosol] + KDO(2)-lipid IV(A) [extracellular space]
   Genes: WP_016400744.1 and WP_016400745.1 and WP_016400746.1 and WP_016401645.1 and WP_016401646.1

2. 3-deoxy -D-manno-octulosonic -acid 8-phosphate synthase, EC 2.5.1.55
   D-Arabinose 5-phosphate + H2O + Phosphoenolpyruvate → 3-Deoxy-D-manno-octulosonate 8-phosphate + Phosphate  (cytosol)
   Genes: WP_016402174.1

3. 3-deoxy-manno-octulosonate-8-phosphatase, EC 3.1.3.45
   H2O + 3-Deoxy-D-manno-octulosonate 8-phosphate → 3-Deoxy-D-manno-2-octulosonate + Phosphate  (cytosol)
   Genes: WP_016400747.1

4. 3-deoxy-manno-octulosonate cytidylyltransferase, EC 2.7.7.38
   CTP + 3-Deoxy-D-manno-2-octulosonate → CMP-3-deoxy-D-manno-octulosonate + Diphosphate  (cytosol)
   Genes: WP_016402547.1

5. 3-deoxy-D-manno-octulosonic acid transferase, EC 2.4.99.12
   CMP-3-deoxy-D-manno-octulosonate + 2,3,2'3'-Tetrakis(beta-hydroxymyristoyl)-D-glucosaminyl-1,6-beta-D-glucosamine 1,4'-bisphosphate → CMP + H+ + KDO-lipid IV(A)  (cytosol)
   Genes: WP_016400140.1

6. 3-deoxy-D-manno-octulosonic acid transferase, EC 2.4.99.13
   CMP-3-deoxy-D-manno-octulosonate + KDO-lipid IV(A) → CMP + H+ + KDO(2)-lipid IV(A)  (cytosol)
   Genes: WP_016400140.1

7. Endotoxin Synthesis (lauroyl transferase), EC 2.3.1.241
   Dodecanoyl-ACP (n-C12:0ACP) + KDO(2)-lipid IV(A) → Acyl carrier protein + KDO(2)-lipid IV(A) with laurate  (cytosol)
   Genes: WP_016401663.1

8. UDP-N-acetylglucosamine acyltransferase, EC 2.3.1.129
   (R)-3-Hydroxytetradecanoyl-[acyl-carrier protein] + UDP-N-acetyl-D-glucosamine ⇌ Acyl carrier protein + UDP-3-O-(3-hydroxytetradecanoyl)-N-acetylglucosamine  (cytosol)
   Genes: WP_016401174.1 or (WP_016401174.1 and WP_016403339.1)

9. UDP-3-O-acetylglucosamine deacetylase, EC 3.5.1.108
   H2O + UDP-3-O-(3-hydroxytetradecanoyl)-N-acetylglucosamine → Acetate + UDP-3-O-(3-hydroxytetradecanoyl)-D-glucosamine  (cytosol)
   Genes: WP_016400789.1

10. UDP-3-O-(3-hydroxymyristoyl)glucosamine acyltransferase, EC 2.3.1.191
   (R)-3-Hydroxytetradecanoyl-[acyl-carrier protein] + UDP-3-O-(3-hydroxytetradecanoyl)-D-glucosamine → Acyl carrier protein + H+ + UDP-2,3-bis(3-hydroxytetradecanoyl)glucosamine  (cytosol)
   Genes: WP_016401176.1

11. Lipid A disaccaride synthase, EC 2.4.1.182
   2,3-Bis(3-hydroxytetradecanoyl)-beta-D-glucosaminyl 1-phosphate + UDP-2,3-bis(3-hydroxytetradecanoyl)glucosamine → H+ + Lipid A Disaccharide + UDP  (cytosol)
   Genes: WP_016401173.1

12. Tetraacyldisaccharide 4'kinase, EC 2.7.1.130
   ATP + Lipid A Disaccharide → ADP + H+ + 2,3,2'3'-Tetrakis(beta-hydroxymyristoyl)-D-glucosaminyl-1,6-beta-D-glucosamine 1,4'-bisphosphate  (cytosol)
   Genes: WP_016402549.1

13. UDP-sugar hydrolase, EC 3.6.1.54
   H2O + UDP-2,3-bis(3-hydroxytetradecanoyl)glucosamine → 2 H+ + 2,3-Bis(3-hydroxytetradecanoyl)-beta-D-glucosaminyl 1-phosphate + UMP  (cytosol)
   Genes: WP_016400682.1 or WP_016402144.1 or WP_016403901.1

14. Endotoxin Synthesis (myristoyl transferase), EC 2.3.1.243
   KDO(2)-lipid IV(A) with laurate + Myristoyl-ACP (n-C14:0ACP) → Acyl carrier protein + KDO(2)-lipid (A)  (cytosol)
   Genes: WP_016401130.1

15. Heptosyltransferase I (LPS core synthesis), EC 2.4
   ADP-L-glycero-D-manno-heptose + KDO(2)-lipid (A) → ADP + H+ + Heptosyl-kdo2-lipidA  (cytosol)

16. Heptosyltransferase II (LPS core synthesis), EC 2
   ADP-L-glycero-D-manno-heptose + Heptosyl-kdo2-lipidA → ADP + H+ + Heptosyl-heptosyl-kdo2-lipidA  (cytosol)
   Genes: WP_016400136.1 or WP_016400142.1

17. Glucosyltransferase (LPS core synthesis) (glucosyl-(1->4Hep1)-heptosyl-(1->3)-heptosyl-(1->5)-kdo2-lipidA)
   Heptosyl-heptosyl-kdo2-lipidA + UDPglucose → H+ + UDP + Glucosyl-heptosyl-heptosyl-kdo2-lipidA  (cytosol)
   Genes: WP_016400143.1

18. Heptosyltransferase (LPS core synthesis) (heptosyl-(1->3Hep2)-glucosyl-(1->4Hep1)-heptosyl-(1->3)-heptosyl-(1->5)-kdo2-lipidA)
   ADP-L-glycero-D-manno-heptose + Glucosyl-heptosyl-heptosyl-kdo2-lipidA → ADP + H+ + Heptosyl-glucosyl-heptosyl-heptosyl-kdo2-lipidA  (cytosol)

19. Geobacter metallireucens modelified lipid A transport via ABC system (periplasm)
   ATP [cytosol] + H2O [cytosol] + Heptosyl-glucosyl-heptosyl-heptosyl-kdo2-lipidA [cytosol] → ADP [cytosol] + H+ [cytosol] + Phosphate [cytosol] + Heptosyl-glucosyl-heptosyl-heptosyl-kdo2-lipidA [periplasm]
   Genes: WP_040307398.1

20. 4-amino-4-deoxy-L-arabinotransferase (LPS lipid A modification, periplasmic face of membrane))
   Undecaprenyl phosphate-4-amino-4-deoxy-L-arabinose + Heptosyl-glucosyl-heptosyl-heptosyl-kdo2-lipidA → Undecaprenyl phosphate + 4-Amino-4-deoxy-L-arabinose modified core oligosaccharide lipid A (G. metallireducens, variant 1)  (periplasm)

21. G. metallireducens core lipid A transport via ABC system (periplasm to extracellular)
   ATP [cytosol] + H2O [cytosol] + 4-Amino-4-deoxy-L-arabinose modified core oligosaccharide lipid A (G. metallireducens, variant 1) [periplasm] → ADP [cytosol] + H+ [cytosol] + Phosphate [cytosol] + 4-Amino-4-deoxy-L-arabinose modified core oligosaccharide lipid A (G. metallireducens, variant 1) [extracellular space]

22. Undecaprenyl phosphate transport (cytoplasm to periplasm)
   Undecaprenyl phosphate [periplasm] → Undecaprenyl phosphate [cytosol]

23. Undecaprenyl phosphate-L-Ara4FN transferase
   Undecaprenyl phosphate + Uridine 5''-diphospho-{beta}-4-deoxy-4-formamido-L-arabinose → Undecaprenyl phosphate-4-amino-4-formyl-L-arabinose + UDP  (cytosol)
   Genes: WP_016399870.1 or WP_084681691.1

24. Undecaprenyl phosphate-L-Ara4FN formylase
   H2O + Undecaprenyl phosphate-4-amino-4-formyl-L-arabinose → Formate + Undecaprenyl phosphate-4-amino-4-deoxy-L-arabinose  (cytosol)
   Genes: WP_016399872.1

25. Transport (cytoplasm to periplasm)
   Undecaprenyl phosphate-4-amino-4-deoxy-L-arabinose [cytosol] → Undecaprenyl phosphate-4-amino-4-deoxy-L-arabinose [periplasm]

26. LPS heptose kinase I (LPS core synthesis)
   ATP + Heptosyl-heptosyl-kdo2-lipidA → ADP + H+ + Phospho-heptosyl-heptosyl-kdo2-lipidA  (cytosol)

27. Heptosyltransferase III (LPS core synthesis)
   ADP-L-glycero-D-manno-heptose + Phospho-heptosyl-heptosyl-kdo2-lipidA → ADP + H+ + Heptosyl-phospho-heptosyl-heptosyl-kdo2-lipidA  (cytosol)
   Genes: WP_016400127.1 or WP_016400142.1

28. LPS heptose kinase II (LPS core synthesis)
   ATP + Heptosyl-phospho-heptosyl-heptosyl-kdo2-lipidA → ADP + H+ + Phospho-heptosyl-phospho-heptosyl-heptosyl-kdo2-lipidA  (cytosol)

29. 3-deoxy-D-manno-octulosonic acid transferase III (LPS core biosynthesis)
   CMP-3-deoxy-D-manno-octulosonate + Phospho-heptosyl-phospho-heptosyl-heptosyl-kdo2-lipidA → CMP + H+ + Kdo-phospho-heptosyl-phospho-heptosyl-heptosyl-kdo2-lipidA  (cytosol)

30. Rhamnosyltransferase I (LPS core biosynthesis)
   DTDP-L-rhamnose + Kdo-phospho-heptosyl-phospho-heptosyl-heptosyl-kdo2-lipidA → DTDP + H+ + Inner core oligosaccharide lipid A (E coli)  (cytosol)

31. Glucosyltransferase I (LPS core synthesis)
   Inner core oligosaccharide lipid A (E coli) + UDPglucose → Glucosyl-inner core oligosaccharide lipid A + H+ + UDP  (cytosol)

32. Galactosyltransferase I (LPS core synthesis)
   Glucosyl-inner core oligosaccharide lipid A + UDPglucose → Galactosyl-glucosyl-inner core oligosaccharide lipid A + H+ + UDP  (cytosol)

33. Glucosyltransferase II (LPS core synthesis)
   Galactosyl-glucosyl-inner core oligosaccharide lipid A + UDPglucose → Glucosyl-galactosyl-glucosyl-inner core oligosaccharide lipid A + H+ + UDP  (cytosol)

34. Glucosyltransferase III (LPS core synthesis)
   Glucosyl-galactosyl-glucosyl-inner core oligosaccharide lipid A + UDPglucose → Glucosyl-glucosyl-galactosyl-glucosyl-inner core oligosaccharide lipid A + H+ + UDP  (cytosol)

35. Heptosyltransferase IV (LPS core synthesis), EC 2.4.1.56
   ADP-L-glycero-D-manno-heptose + Glucosyl-glucosyl-galactosyl-glucosyl-inner core oligosaccharide lipid A → ADP + Core oligosaccharide lipid A + H+  (cytosol)

36. Core oligosaccharide lipid A transport via ABC system (periplasm)
   ATP [cytosol] + Core oligosaccharide lipid A [cytosol] + H2O [cytosol] → ADP [cytosol] + H+ [cytosol] + Phosphate [cytosol] + Core oligosaccharide lipid A [periplasm]
   Genes: WP_016402550.1

37. Core oligosaccharide lipid A transport via ABC system (periplasm to extracellular)
   ATP [cytosol] + H2O [cytosol] + Core oligosaccharide lipid A [periplasm] → ADP [cytosol] + H+ [cytosol] + Phosphate [cytosol] + Core oligosaccharide lipid A [extracellular space]
   Genes: WP_016400744.1 and WP_016400745.1 and WP_016400746.1 and WP_016401645.1 and WP_016401646.1

38. O16 anitgen (x4) ligase (periplasm)
   Core oligosaccharide lipid A + (O16 antigen)x4 undecaprenyl diphosphate → H+ + (O16 antigen)x4 core oligosaccharide lipid A + Undecaprenyl diphosphate  (periplasm)

39. O16 antigen (x4) core oligosaccharide lipid A transport via ABC system (periplasm to extracellular)
   ATP [cytosol] + H2O [cytosol] + (O16 antigen)x4 core oligosaccharide lipid A [periplasm] → ADP [cytosol] + H+ [cytosol] + Phosphate [cytosol] + (O16 antigen)x4 core oligosaccharide lipid A [extracellular space]
   Genes: WP_016400744.1 and WP_016400745.1 and WP_016400746.1 and WP_016401645.1 and WP_016401646.1

40. Lipid A transport via ABC system (periplasm)
   ATP [cytosol] + H2O [cytosol] + KDO(2)-lipid (A) [cytosol] → ADP [cytosol] + H+ [cytosol] + Phosphate [cytosol] + KDO(2)-lipid (A) [periplasm]
   Genes: WP_016402550.1 or WP_040307398.1

41. Lipid A transport via ABC system (periplasm to extracellular)
   ATP [cytosol] + H2O [cytosol] + KDO(2)-lipid (A) [periplasm] → ADP [cytosol] + H+ [cytosol] + Phosphate [cytosol] + KDO(2)-lipid (A) [extracellular space]
   Genes: WP_016400744.1 and WP_016400745.1 and WP_016400746.1 and WP_016401645.1 and WP_016401646.1

42. Endotoxin Synthesis (palmitoleoyl ACP)
   Cis-hexadec-9-enoyl-[acyl-carrier protein] (n-C16:1) + KDO(2)-lipid IV(A) → Acyl carrier protein + KDO(2)-lipid IV(A) with palmitoleoyl  (cytosol)
   Genes: WP_016401663.1

43. Endotoxin Synthesis (myristoyl transferase)
   KDO(2)-lipid IV(A) with palmitoleoyl + Myristoyl-ACP (n-C14:0ACP) → Acyl carrier protein + Cold adapted KDO(2)-lipid (A)  (cytosol)
   Genes: WP_016401130.1

44. Lipid (cold) A transport via ABC system (periplasm)
   ATP [cytosol] + H2O [cytosol] + Cold adapted KDO(2)-lipid (A) [cytosol] → ADP [cytosol] + H+ [cytosol] + Phosphate [cytosol] + Cold adapted KDO(2)-lipid (A) [periplasm]
   Genes: WP_016402550.1

45. Cold lipid A transport via ABC system (periplasm to extracellular)
   ATP [cytosol] + H2O [cytosol] + Cold adapted KDO(2)-lipid (A) [periplasm] → ADP [cytosol] + H+ [cytosol] + Phosphate [cytosol] + Cold adapted KDO(2)-lipid (A) [extracellular space]
   Genes: WP_016400744.1 and WP_016400745.1 and WP_016400746.1 and WP_016401645.1 and WP_016401646.1

46. Rhamanosyl-N-acetylglucosamyl-undecaprenyl diphosphate O-acetyltransferase (LPS O16 antigen biosynthesis)
   Acetyl-CoA + Rhamanosyl-N-acetylglucosamyl-undecaprenyl diphosphate → O-acetyl-rhamanosyl-N-acetylglucosamyl-undecaprenyl diphosphate + CoA  (cytosol)

47. Glucosyltransferase I (LPS O16 antigen biosynthesis)
   O-acetyl-rhamanosyl-N-acetylglucosamyl-undecaprenyl diphosphate + UDPglucose → Glucosyl-O-acetyl-rhamanosyl-N-acetylglucosamyl-undecaprenyl diphosphate + H+ + UDP  (cytosol)

48. Galactofuranosyltransferase (LPS O16 antigen biosynthesis)
   Glucosyl-O-acetyl-rhamanosyl-N-acetylglucosamyl-undecaprenyl diphosphate + UDP-D-galacto-1,4-furanose → Galactofuranosyl-glucosyl-O-acetyl-rhamanosyl-N-acetylglucosamyl-undecaprenyl diphosphate + H+ + UDP  (cytosol)

49. Glucosyltransferase II (LPS O16 antigen biosynthesis)
   Galactofuranosyl-glucosyl-O-acetyl-rhamanosyl-N-acetylglucosamyl-undecaprenyl diphosphate + UDPglucose → H+ + O16 antigen undecaprenyl diphosphate + UDP  (cytosol)

50. O16 antigen (flippase, cytoplasm to periplasm)
   O16 antigen undecaprenyl diphosphate [cytosol] → O16 antigen undecaprenyl diphosphate [periplasm]

51. O16 antigen polymerase (periplasm)
   2 O16 antigen undecaprenyl diphosphate → H+ + (O16 antigen)x2 undecaprenyl diphosphate + Undecaprenyl diphosphate  (periplasm)

52. O16 antigen polymerase (periplasm)
   (O16 antigen)x2 undecaprenyl diphosphate + O16 antigen undecaprenyl diphosphate → H+ + (O16 antigen)x3 undecaprenyl diphosphate + Undecaprenyl diphosphate  (periplasm)

53. O16 antigen polymerase (periplasm)
   (O16 antigen)x3 undecaprenyl diphosphate + O16 antigen undecaprenyl diphosphate → H+ + (O16 antigen)x4 undecaprenyl diphosphate + Undecaprenyl diphosphate  (periplasm)

54. Sedoheptulose 7-phosphate isomerase, EC 5.3.1.28
   Sedoheptulose 7-phosphate → D-Glycero-D-manno-heptose 7-phosphate  (cytosol)
   Genes: WP_016400769.1 or WP_016403660.1

55. D-glycero-D-manno-heptose 7-phosphate kinase
   ATP + D-Glycero-D-manno-heptose 7-phosphate → ADP + D-Glycero-D-manno-heptose 1,7-bisphosphate + H+  (cytosol)
   Genes: WP_016401662.1

56. D-glycero-D-manno-heptose 1,7-bisphosphate phosphatase
   D-Glycero-D-manno-heptose 1,7-bisphosphate + H2O → D-Glycero-D-manno-heptose 1-phosphate + Phosphate  (cytosol)
   Genes: WP_016401160.1

57. D-glycero-D-manno-hepose 1-phosphate adenyltransferase, EC 2.7.7.70
   ATP + D-Glycero-D-manno-heptose 1-phosphate + H+ → ADP-D-glycero-D-manno-heptose + Diphosphate  (cytosol)
   Genes: WP_016401662.1

58. ADP-D-glycero-D-manno-heptose epimerase, EC 5.1.3.20
   ADP-D-glycero-D-manno-heptose → ADP-L-glycero-D-manno-heptose  (cytosol)
   Genes: WP_016400135.1

59. UDP-glucuronate C-4'' decarboxylase, EC 1.1.1.305
   NAD+ + UDP-D-glucuronate → CO2 + NADH + UDP-4-keto-pyranose  (cytosol)
   Genes: WP_016399871.1

60. UDP-4''-ketopentose:UDP-4-amino-4-deoxy-L-arabinose aminotransferase, EC 2.6.1.87
   L-Glutamate + UDP-4-keto-pyranose ⇌ 2-Oxoglutarate + Uridine 5''-diphospho-{beta}-4-deoxy-4-amino-L-arabinose  (cytosol)
   Genes: WP_016399869.1 or WP_016402445.1

61. UDP-L-Ara4N formyltransferase, EC 2.1.2.13
   10-Formyltetrahydrofolate + Uridine 5''-diphospho-{beta}-4-deoxy-4-amino-L-arabinose → H+ + 5,6,7,8-Tetrahydrofolate + Uridine 5''-diphospho-{beta}-4-deoxy-4-formamido-L-arabinose  (cytosol)
   Genes: WP_016399871.1

Genes: WP_016400135.1, WP_016400744.1, WP_016400745.1, WP_016400746.1, WP_016401645.1, WP_016401646.1, WP_016402550.1, WP_016401663.1, WP_016401130.1, WP_016400143.1, WP_040307398.1, WP_016401662.1, WP_016401160.1, WP_016400136.1, WP_016400142.1, WP_016400127.1, WP_016402547.1, WP_016400747.1, WP_016402174.1, WP_016401173.1, WP_016400140.1, WP_016400769.1, WP_016403660.1, WP_016402549.1, WP_016401176.1, WP_016401174.1, WP_016403339.1, WP_016399871.1, WP_016399869.1, WP_016402445.1, WP_016400789.1, WP_016399872.1, WP_016399870.1, WP_084681691.1, WP_016400682.1, WP_016402144.1, WP_016403901.1